A KEGG organism pathway
Organism: Hydrogenovibrio marinus (Prokaryotes > Bacteria > other Gammaproteobacteria > Hydrogenovibrio)
Projected from a reference pathway through KEGG orthologs, so not all of it need apply to this organism.

[Reactions]
- dTDP-4-dehydro-beta-L-rhamnose => dTDP-L-rhamnose. dTDP-L-rhamnose + NADP+ <=> dTDP-4-dehydro-beta-L-rhamnose + NADPH + H+ (R02777, EC 1.1.1.133). Catalysed by dTDP-4-dehydrorhamnose reductase: HVMH_0599.
- D-Glucose 1-phosphate <=> D-Glucose 6-phosphate (R08639, EC 5.4.2.2). Catalysed by phosphoglucomutase: pgm (HVMH_2189); phosphomannomutase / phosphoglucomutase: HVMH_2033.
- 1D-myo-Inositol 3-phosphate => myo-Inositol. 1D-myo-Inositol 3-phosphate + H2O <=> myo-Inositol + Orthophosphate (R01187, EC 3.1.3.25). Catalysed by myo-inositol-1(or 4)-monophosphatase: suhB (HVMH_0753), HVMH_1398.
- D-Glucose => D-Glucose 6-phosphate. ATP + D-Glucose <=> ADP + D-Glucose 6-phosphate (R00299, EC 2.7.1.2). Catalysed by glucokinase: glk (HVMH_1339).

This pathway is Streptomycin biosynthesis - Hydrogenovibrio marinus.
KEGG pathway hmar00521
Class: Metabolism > Biosynthesis of other secondary metabolites
